model_violacein_o2 (27410/group-assignment-2021-group_1_vibrio_natriegens_2021): Methionine Metabolism
Organism: Vibrio natriegens NBRC 15636 = ATCC 14048 = DSM 759
18 reactions and 19 genes.
The model file names no subsystems; reactions are grouped by the subsystem or pathway that their identifiers have in BiGG, VMH, KEGG or MetaCyc, so a group may be only a fragment of its pathway.

1. Homoserine O trans acetylase, EC 2.3.1.31
   Acetyl-CoA + L-Homoserine <=> Coenzyme A + O Acetyl L homoserine  (cytosol)

2. O acetylhomoserine  thiol  lyase, EC 2.5.1.49
   Hydrogen sulfide + O Acetyl L homoserine => Acetate + H+ + L-Homocysteine  (cytosol)
   Genes: WP_020333661.1

3. Homocysteine S-methyltransferase, EC 2.1.1.10
   S-Adenosyl-L-methionine + L-Homocysteine => S-Adenosyl-L-homocysteine + H+ + L-Methionine  (cytosol)
   Genes: WP_020335995.1

4. S-adenosylhomocysteine nucleosidase, EC 3.2.2.9
   S-Adenosyl-L-homocysteine + H2O => Adenine + S-Ribosyl-L-homocysteine  (cytosol)
   Genes: WP_014230819.1

5. S-ribosylhomocysteine cleavage enzyme, EC 4.4.1.21
   S-Ribosyl-L-homocysteine => 4,5-dihydroxy-2,3-pentanedione + L-Homocysteine  (cytosol)
   Genes: WP_014232962.1

6. 4,5-dihydroxy-2,3-pentanedione cyclization (spontaneous)
   4,5-dihydroxy-2,3-pentanedione => H2O + 4-hydroxy-5-methyl-3(2H)-furanone  (cytosol)
   Genes: none (spontaneous)

7. Methionine synthase, EC 2.1.1.13
   5-Methyltetrahydrofolate + L-Homocysteine => H+ + L-Methionine + 5,6,7,8-Tetrahydrofolate  (cytosol)
   Genes: WP_020334526.1 or WP_020335577.1

8. Methionine adenosyltransferase, EC 2.5.1.6
   ATP + H2O + L-Methionine => S-Adenosyl-L-methionine + Phosphate + Diphosphate  (cytosol)
   Genes: WP_014233023.1

9. Cytosine 5 methyltransferase, EC 2.1.1.37
   S-Adenosyl-L-methionine + Cytosine <=> S-Adenosyl-L-homocysteine + H+ + 5-Methylcytosine  (cytosol)

10. Methionine g lyase, EC 4.4.1.11
   H2O + L-Methionine => 2-Oxobutanoate + Ammonium + Methanethiol  (cytosol)
   Genes: WP_020334539.1

11. Methionine oxidation (spontaneous)
   Hydrogen peroxide + L-Methionine => H2O + L-Methionine Sulfoxide  (cytosol)
   Genes: none (spontaneous)

12. L-methionine-S-oxide reductase, EC 1.8.4.14
   L-Methionine Sulfoxide + Reduced thioredoxin => H2O + L-Methionine + Oxidized thioredoxin  (cytosol)
   Genes: WP_014233348.1 or WP_020334347.1 or WP_020334400.1 or WP_020334841.1 or (WP_014233348.1 and WP_020335107.1) or (WP_014233348.1 and WP_020335821.1) or (WP_020334841.1 and WP_020335107.1) or (WP_020334841.1 and WP_020335821.1)

13. Methionine oxidation 2 (spontaneous)
   Hydrogen peroxide + L-Methionine => H2O + L-methionine-R-sulfoxide  (cytosol)
   Genes: none (spontaneous)

14. L-methionine-R-sulfoxide reductase, EC 1.8.4.14
   L-methionine-R-sulfoxide + Reduced thioredoxin => H2O + L-Methionine + Oxidized thioredoxin  (cytosol)
   Genes: WP_014233348.1 or WP_020334347.1 or WP_020334841.1 or (WP_014233348.1 and WP_020334550.1) or (WP_020334550.1 and WP_020334841.1)

15. METS, EC 2.1.1.13
   5-Methyltetrahydrofolate + L-Homocysteine => L-Methionine + 5,6,7,8-Tetrahydrofolate  (cytosol)
   Genes: WP_020334526.1 or WP_020335577.1

16. Homoserine O-succinyltransferase, EC 2.3.1.46
   L-Homoserine + Succinyl-CoA => Coenzyme A + O-Succinyl-L-homoserine  (cytosol)
   Genes: WP_014232008.1

17. O-succinylhomoserine lyase (L-cysteine), EC 2.5.1.48
   L-Cysteine + O-Succinyl-L-homoserine => L-Cystathionine + H+ + Succinate  (cytosol)
   Genes: WP_020334622.1

18. Cystathionine b-lyase, EC 4.4.1.8
   L-Cystathionine + H2O => L-Homocysteine + Ammonium + Pyruvate  (cytosol)
   Genes: WP_020332971.1 or WP_020335210.1

Genes: WP_014230819.1, WP_020333661.1, WP_020332971.1, WP_020335210.1, WP_020335995.1, WP_014232008.1, WP_014233023.1, WP_020334539.1, WP_020334526.1, WP_020335577.1, WP_014233348.1, WP_020334347.1, WP_020334400.1, WP_020334841.1, WP_020335107.1, WP_020335821.1, WP_020334550.1, WP_014232962.1, WP_020334622.1